One subsystem of EMBL GEMs Bacillus caseinilyticus SP, a genome-scale metabolic model of Bacillus caseinilyticus SP: 19 reactions and 17 genes.
The model file names no subsystems; reactions are grouped by the subsystem or pathway that their identifiers have in BiGG, VMH, KEGG or MetaCyc, so a group may be only a fragment of its pathway.

1. 3-hydroxyisobutyryl-CoA hydrolase, EC 3.1.2.4
   H2O + (S)-3-Hydroxyisobutyryl-CoA => Coenzyme A + H+ + 3-Hydroxy-2-methylpropanoate  (cytosol)

2. Acetolactate synthase, EC 2.2.1.6
   H+ + 2 Pyruvate => (S)-2-Acetolactate + CO2  (cytosol)
   Genes: WP_090886883.1 or (WP_090890286.1 and WP_090890288.1)

3. Ketol-acid reductoisomerase (2,3-dihydroxy-3-methylbutanoate), EC 1.1.1.86
   (R)-2,3-Dihydroxy-3-methylbutanoate + Nicotinamide adenine dinucleotide phosphate <=> (S)-2-Acetolactate + H+ + Nicotinamide adenine dinucleotide phosphate - reduced  (cytosol)
   Genes: WP_090890289.1

4. Acyl CoA dehydrogenase  isobutyryl CoA, EC 1.3.99.2
   O2 + 2 Isobutyryl-CoA => 2 H2O + 2 2-Methylprop-2-enoyl-CoA  (cytosol)
   Genes: WP_090884497.1 or WP_090890494.1 or WP_090892927.1

5. Dihydroxy-acid dehydratase (2,3-dihydroxy-3-methylbutanoate), EC 4.2.1.9
   (R)-2,3-Dihydroxy-3-methylbutanoate => 3-Methyl-2-oxobutanoate + H2O  (cytosol)
   Genes: WP_090885324.1 or WP_090890282.1

6. 2-isopropylmalate synthase, EC 2.3.3.13
   3-Methyl-2-oxobutanoate + Acetyl-CoA + H2O => 3-Carboxy-3-hydroxy-4-methylpentanoate + Coenzyme A + H+  (cytosol)
   Genes: WP_090890292.1

7. 2-isopropylmalate hydratase, EC 4.2.1.33
   2-Isopropylmaleate + H2O <=> 3-Carboxy-3-hydroxy-4-methylpentanoate  (cytosol)
   Genes: WP_090890296.1 and WP_090890299.1

8. Valine dehydrogenase, EC 1.4.1.23, 1.4.1.9
   H2O + Nicotinamide adenine dinucleotide + L-Valine <=> 3-Methyl-2-oxobutanoate + H+ + Nicotinamide adenine dinucleotide - reduced + Ammonium  (cytosol)
   Genes: WP_090886587.1

9. Valine transaminase, EC 2.6.1.6
   2-Oxoglutarate + L-Valine <=> 3-Methyl-2-oxobutanoate + L-Glutamate  (cytosol)
   Genes: WP_090890280.1 or WP_090892917.1

10. Isoleucine transaminase, EC 2.6.1.42
   2-Oxoglutarate + L-Isoleucine <=> (S)-3-Methyl-2-oxopentanoate + L-Glutamate  (cytosol)
   Genes: WP_090890280.1 or WP_090892917.1

11. Leucine transaminase, EC 2.6.1.67
   2-Oxoglutarate + L-Leucine <=> 4-Methyl-2-oxopentanoate + L-Glutamate  (cytosol)
   Genes: WP_090890280.1 or WP_090892917.1

12. L leucine dehydrogenase, EC 1.4.1.9
   H2O + L-Leucine + Nicotinamide adenine dinucleotide <=> 4-Methyl-2-oxopentanoate + H+ + Nicotinamide adenine dinucleotide - reduced + Ammonium  (cytosol)
   Genes: WP_090886587.1

13. 3-isopropylmalate dehydrogenase, EC 1.1.1.85
   3-Carboxy-2-hydroxy-4-methylpentanoate + Nicotinamide adenine dinucleotide => 3-Carboxy-4-methyl-2-oxopentanoate + H+ + Nicotinamide adenine dinucleotide - reduced  (cytosol)
   Genes: WP_090890294.1

14. 2-Oxo-4-methyl-3-carboxypentanoate decarboxylation, EC 1.1.1.85
   3-Carboxy-4-methyl-2-oxopentanoate + H+ => 4-Methyl-2-oxopentanoate + CO2  (cytosol)
   Genes: none (spontaneous)

15. 3-isopropylmalate dehydratase, EC 4.2.1.33
   3-Carboxy-2-hydroxy-4-methylpentanoate <=> 2-Isopropylmaleate + H2O  (cytosol)
   Genes: WP_090890296.1 and WP_090890299.1

16. L-threonine deaminase, EC 4.3.1.19
   L-Threonine => 2-Oxobutanoate + Ammonium  (cytosol)
   Genes: WP_090888603.1

17. 2-aceto-2-hydroxybutanoate synthase, EC 2.2.1.6
   2-Oxobutanoate + H+ + Pyruvate => (S)-2-Aceto-2-hydroxybutanoate + CO2  (cytosol)
   Genes: WP_090890286.1 and WP_090890288.1

18. Ketol-acid reductoisomerase (2-Acetolactate), EC 1.1.1.86
   (S)-2-Aceto-2-hydroxybutanoate + H+ + Nicotinamide adenine dinucleotide phosphate - reduced <=> (R)-2,3-Dihydroxy-3-methylpentanoate + Nicotinamide adenine dinucleotide phosphate  (cytosol)
   Genes: WP_090890289.1

19. Dihydroxy-acid dehydratase (2,3-dihydroxy-3-methylpentanoate), EC 4.2.1.9
   (R)-2,3-Dihydroxy-3-methylpentanoate => (S)-3-Methyl-2-oxopentanoate + H2O  (cytosol)
   Genes: WP_090885324.1 or WP_090890282.1

Genes: WP_090890286.1, WP_090890288.1, WP_090886883.1, WP_090884497.1, WP_090890494.1, WP_090892927.1, WP_090885324.1, WP_090890282.1, WP_090890280.1, WP_090892917.1, WP_090890294.1, WP_090890296.1, WP_090890299.1, WP_090890292.1, WP_090890289.1, WP_090886587.1, WP_090888603.1

Subsystem: Valine, leucine, and isoleucine metabolism